Organism: Pseudaestuariivita atlantica. Proteins placed by automatic annotation (unreviewed entries).

Sub-pathway: D-ribose 5-phosphate from D-ribulose 5-phosphate (non-oxidative stage)
Step 1 of 1: ribose-5-phosphate isomerase (EC 5.3.1.6). Genes: rpiA (ATO11_03000, A0A0L1JV56)
  aldehydo-D-ribose 5-phosphate = D-ribulose 5-phosphate [RHEA:14657]

Sub-pathway: D-glyceraldehyde 3-phosphate and beta-D-fructose 6-phosphate from D-ribose 5-phosphate and D-xylulose 5-phosphate (non-oxidative stage)
Step 2 of 3: transaldolase (EC 2.2.1.2). Genes: tal (ATO11_05110, A0A0L1JST5)
  D-sedoheptulose 7-phosphate + D-glyceraldehyde 3-phosphate = D-erythrose 4-phosphate + beta-D-fructose 6-phosphate [RHEA:17053]

Sub-pathway: D-ribulose 5-phosphate from D-glucose 6-phosphate (oxidative stage)
Step 1 of 3: glucose-6-phosphate dehydrogenase (NADP(+)) (EC 1.1.1.49); glucose-6-phosphate dehydrogenase [NAD(P)(+)] (EC 1.1.1.363). Genes: zwf (ATO11_15640, A0A0L1JNB1)
  D-glucose 6-phosphate + NADP(+) = 6-phospho-D-glucono-1,5-lactone + NADPH + H(+) [RHEA:15841]
Step 2 of 3: 6-phosphogluconolactonase (EC 3.1.1.31). Genes: pgl (ATO11_15645, A0A0L1JMA6)
  6-phospho-D-glucono-1,5-lactone + H2O = 6-phospho-D-gluconate + H(+) [RHEA:12556]
Step 3 of 3: phosphogluconate dehydrogenase (NADP(+)-dependent, decarboxylating) (EC 1.1.1.44). Genes: ATO11_00540 (A0A0L1JUT6)
  6-phospho-D-gluconate + NADP(+) = D-ribulose 5-phosphate + CO2 + NADPH [RHEA:10116]

Pathway: pentose phosphate pathway (carbohydrate degradation) in Pseudaestuariivita atlantica.
